Coenzyme A biosynthesis in Oceaniferula marina

Class: Cofactor biosynthesis. Proteins placed by automatic annotation (unreviewed entries).

Sub-pathway: CoA from (R)-pantothenate
Step 1 of 5: pantothenate kinase (EC 2.7.1.33). Genes: coaX (HW115_07360, A0A851GMT5)
  (R)-pantothenate + ATP = (R)-4'-phosphopantothenate + ADP + H(+) [RHEA:16373]
Step 4 of 5: pantetheine-phosphate adenylyltransferase (EC 2.7.7.3). Genes: coaD (HW115_02365, A0A851G9P4)
  (R)-4'-phosphopantetheine + ATP + H(+) = 3'-dephospho-CoA + diphosphate [RHEA:19801]
Step 5 of 5: dephospho-CoA kinase (EC 2.7.1.24). Genes: coaE (HW115_11650, A0A851GMJ7)
  3'-dephospho-CoA + ATP = ADP + CoA + H(+) [RHEA:18245]
